Pathway: Cornified envelope formation - Sphingopyxis sp. J-6
KEGG pathway spjj04382
Organism: Sphingopyxis sp. J-6 (Prokaryotes > Bacteria > Alphaproteobacteria > Sphingopyxis)
The steps and any description are KEGG's general ones. This genome's genes are matched to them by orthology.
Class: Organismal Systems > Development and regeneration

Genes
V6U71_12550: aminotransferase class I/II-fold pyridoxal phosphate-dependent enzyme [K00654; EC 2.3.1.50]
hutH (V6U71_05715): (GenBank) histidine ammonia-lyase [K01745; EC 4.3.1.3]
